# Ribosome biogenesis in eukaryotes - Lentisphaerota bacterium zth2
KEGG pathway lbv03008
Organism: Lentisphaerota bacterium zth2 (Prokaryotes > Bacteria > Lentisphaerota > unclassified Lentisphaerota)
Derived from the reference map by orthology, which does not show that the pathway is active here.
Only part of this genome's gene assignments is listed here.
Class: Genetic Information Processing > Translation

[Genes]
rnc (JYG24_02265): ribonuclease III [K03685; EC 3.1.26.3]
